Protein translocation > mitochondrion > inner mitochondrion membrane TIM translocation system > dual-localized regulatory component PRAT3/B14.7
Cucumis sativus, MapMan bin assignment (MapMan store resource 536)

Identifier: 23.2.2.5
Parent bin: Protein translocation > mitochondrion > inner mitochondrion membrane TIM translocation system

Genes assigned to this bin (1):
- csav3_3g039010
